Protein sumoylation in Venustampulla echinocandica

Class: Protein modification. Proteins placed by automatic annotation (unreviewed entries).

Other members. Genes: BP5553_06966 (A0A370TI62), BP5553_04527 (A0A370TNJ9), BP5553_04764 (A0A370TP78)
